5-phospho-alpha-D-ribose 1-diphosphate biosynthesis in Sphingomonas aerophila

Class: Metabolic intermediate biosynthesis. Proteins placed by automatic annotation (unreviewed entries).

Sub-pathway: 5-phospho-alpha-D-ribose 1-diphosphate from D-ribose 5-phosphate (route I)
Step 1 of 1: ribose-phosphate diphosphokinase (EC 2.7.6.1). Genes: prs (FHS94_000258, A0A7W9BA41)
  D-ribose 5-phosphate + ATP = 5-phospho-alpha-D-ribose 1-diphosphate + AMP + H(+) [RHEA:15609]
